Organism: Saccharomonospora amisosensis. Proteins placed by automatic annotation (unreviewed entries).

Member: assimilatory sulfite reductase (ferredoxin) (EC 1.8.7.1). Genes: FHU38_004270 (A0A7X5UTF3)
  hydrogen sulfide + 6 oxidized [2Fe-2S]-[ferredoxin] + 3 H2O = sulfite + 6 reduced [2Fe-2S]-[ferredoxin] + 7 H(+) [RHEA:23132]

Pathway: nitrate reduction (assimilation) (nitrogen metabolism) in Saccharomonospora amisosensis.
